Proteasome - Physcomitrium patens (spreading earthmoss)
KEGG pathway ppp03050
Organism: Physcomitrium patens (spreading earthmoss) (Eukaryotes > Plants > other Land plants > Mosses)
The steps and any description are KEGG's general ones. This genome's genes are matched to them by orthology.
Class: Genetic Information Processing > Folding, sorting and degradation

The proteasome is a protein-destroying apparatus involved in many essential cellular functions, such as regulation of cell cycle, cell differentiation, signal transduction pathways, antigen processing for appropriate immune responses, stress signaling, inflammatory responses, and apoptosis. It is capable of degrading a variety of cellular proteins in a rapid and timely fashion and most substrate proteins are modified by ubiquitin before their degradation by the proteasome. The proteasome is a large protein complex consisting of a proteolytic core called the 20S particle and ancillary factors that regulate its activity in various ways. The most common form is the 26S proteasome containing one 20S core particle and two 19S regulatory particles that enable the proteasome to degrade ubiquitinated proteins by an ATP-dependent mechanism. Another form is the immunoproteasome containing two 11S regulatory particles, PA28 alpha and PA28 beta, which are induced by interferon gamma under the conditions of intensified immune response. Other regulatory particles include PA28 gamma and PA200. Although PA28 gamma also belongs to a family of activators of the 20S proteasome, it is localized within the nucleus and forms a homoheptamer. PA28 gamma has been implicated in the regulation of cell cycle progression and apoptosis. PA200 has been identified as a large nuclear protein that stimulates proteasomal hydrolysis of peptides.

Genes
* 112277767: probable 26S proteasome non-ATPase regulatory subunit 3 isoform X1 [K03033]
* 112283527: probable 26S proteasome non-ATPase regulatory subunit 3 isoform X1 [K03033]
* 112294881: probable 26S proteasome non-ATPase regulatory subunit 3 [K03033]
* 112285343: 26S proteasome non-ATPase regulatory subunit 9-like [K06693]
* 112293923: probable 26S proteasome regulatory subunit p27 [K06693]
* 112294753: 26S proteasome non-ATPase regulatory subunit 12-like isoform X1 [K03035]
* 112288000: 26S proteasome non-ATPase regulatory subunit 12 homolog A-like [K03035]
* 112288029: 26S proteasome non-ATPase regulatory subunit 12 homolog A-like [K03035]
* 112281773: 26S proteasome non-ATPase regulatory subunit 11 homolog [K03036]
* 112280302: 26S proteasome non-ATPase regulatory subunit 11 homolog [K03036]
* 112289937: 26S proteasome non-ATPase regulatory subunit 6 homolog [K03037]
* 112287939: 26S proteasome non-ATPase regulatory subunit 6 homolog [K03037]
* 112293506: 26S proteasome non-ATPase regulatory subunit 7 homolog A-like [K03038]
* 112286395: 26S proteasome non-ATPase regulatory subunit 13 homolog B-like [K03039]
* 112292913: 26S proteasome non-ATPase regulatory subunit 13 homolog B-like [K03039]
* 112281665: 26S proteasome non-ATPase regulatory subunit 14 homolog [K03030]
* 112289244: 26S proteasome non-ATPase regulatory subunit 14 homolog [K03030]
* 112291629: 26S proteasome non-ATPase regulatory subunit 8 homolog A-like [K03031]
* 112294792: 26S proteasome non-ATPase regulatory subunit 8 homolog A-like isoform X1 [K03031]
* 112273972: protein DSS1 HOMOLOG ON CHROMOSOME V-like [K10881]
* 112275622: protein DSS1 HOMOLOG ON CHROMOSOME V-like [K10881]
* 112284083: 26S proteasome non-ATPase regulatory subunit 4 homolog [K03029]
* 112272641: 26S proteasome non-ATPase regulatory subunit 2 homolog A-like [K03028]
* 112295445: 26S proteasome non-ATPase regulatory subunit 2 homolog A-like [K03028]
* 112273626: 26S proteasome non-ATPase regulatory subunit 1 homolog A-like [K03032]
* 112276763: 26S proteasome non-ATPase regulatory subunit 1 homolog A-like [K03032]
* 112276466: 26S proteasome non-ATPase regulatory subunit 1 homolog A-like [K03032]
* 112285722: 26S proteasome non-ATPase regulatory subunit 1 homolog A-like [K03032]
* 112273915: 26S proteasome regulatory subunit RPN13-like isoform X1 [K06691]
* 112273695: 26S proteasome regulatory subunit 7A-like [K03061]
* 112276174: 26S proteasome regulatory subunit 7 homolog A [K03061]
* 112272694: 26S proteasome regulatory subunit 4 homolog B-like [K03062]
* 112275332: 26S proteasome regulatory subunit 4 homolog B [K03062]
* 112293879: 26S proteasome regulatory subunit 4 homolog B-like [K03062]
* 112290099: 26S proteasome regulatory subunit 8 homolog A [K03066]
* 112287772: 26S proteasome regulatory subunit 8 homolog A-like [K03066]
* 112279957: 26S proteasome regulatory subunit S10B homolog B [K03064]
* 112280827: 26S proteasome regulatory subunit S10B homolog B-like [K03064]
* 112289265: 26S proteasome regulatory subunit S10B homolog B-like [K03064]
* 112277113: 26S proteasome regulatory subunit 6A homolog [K03065]
* 112282892: 26S proteasome regulatory subunit 6A homolog [K03065]
* 112275221: 26S proteasome regulatory subunit 6B homolog [K03063]
* 112291817: 26S proteasome regulatory subunit 6B homolog [K03063]
* 112291029: 26S proteasome regulatory subunit 6B homolog [K03063]
* 112291708: 26S proteasome regulatory subunit 6B homolog [K03063]
* 112273304: proteasome activator subunit 4-like isoform X1 [K06699]
* 112292164: proteasome activator subunit 4-like isoform X1 [K06699]
* 112276220: proteasome subunit alpha type-6-like isoform X1 [K02730; EC 3.4.25.1]
* 112276305: proteasome subunit alpha type-6-like [K02730; EC 3.4.25.1]
* 112284451: proteasome subunit alpha type-6-like isoform X1 [K02730; EC 3.4.25.1]
* 112285963: proteasome subunit alpha type-6-like [K02730; EC 3.4.25.1]
* 112284331: proteasome subunit alpha type-2-A-like [K02726; EC 3.4.25.1]
* 112288281: proteasome subunit alpha type-2-A [K02726; EC 3.4.25.1]
* 112279760: proteasome subunit alpha type-4-like [K02728; EC 3.4.25.1]
* 112281916: proteasome subunit alpha type-4-like [K02728; EC 3.4.25.1]
* 112289200: proteasome subunit alpha type-4-like [K02728; EC 3.4.25.1]
* 112273853: proteasome subunit alpha type-7 [K02731; EC 3.4.25.1]
* 112275330: proteasome subunit alpha type-7-like [K02731; EC 3.4.25.1]
* 112295689: proteasome subunit alpha type-7-like isoform X1 [K02731; EC 3.4.25.1]
* 112295597: proteasome subunit alpha type-7-like [K02731; EC 3.4.25.1]
* 112291088: proteasome subunit alpha type-5-like [K02729; EC 3.4.25.1]
* 112291196: proteasome subunit alpha type-5-A-like [K02729; EC 3.4.25.1]
* 112294358: proteasome subunit alpha type-5 [K02729; EC 3.4.25.1]
* 112277382: proteasome subunit alpha type-1-A-like [K02725; EC 3.4.25.1]
* 112293918: proteasome subunit alpha type-1-A-like [K02725; EC 3.4.25.1]
* 112278361: proteasome subunit alpha type-3-like [K02727; EC 3.4.25.1]
* 112282007: proteasome subunit alpha type-3-like [K02727; EC 3.4.25.1]
* 112294957: proteasome subunit beta type-6-like [K02738; EC 3.4.25.1]
* 112283549: proteasome subunit beta type-7-B-like [K02739; EC 3.4.25.1]
* 112293414: proteasome subunit beta type-7-A-like [K02739; EC 3.4.25.1]
* 112284293: proteasome subunit beta type-3-like [K02735; EC 3.4.25.1]
* 112288283: proteasome subunit beta type-3-like [K02735; EC 3.4.25.1]
* 112272977: proteasome subunit beta type-2-B-like [K02734; EC 3.4.25.1]
* 112277160: proteasome subunit beta type-2-B-like [K02734; EC 3.4.25.1]
* 112286563: proteasome subunit beta type-2-B-like [K02734; EC 3.4.25.1]
* 112284201: proteasome subunit beta type-5-like [K02737; EC 3.4.25.1]
* 112288939: proteasome subunit beta type-5-B-like [K02737; EC 3.4.25.1]
* 112278413: proteasome subunit beta type-1-like isoform X1 [K02732; EC 3.4.25.1]
* 112292984: proteasome subunit beta type-1-like [K02732; EC 3.4.25.1]
* 112277753: proteasome subunit beta type-4-like isoform X1 [K02736; EC 3.4.25.1]
* 112295084: proteasome subunit beta type-4-like [K02736; EC 3.4.25.1]
* 112289503: probable proteasome inhibitor isoform X1 [K06700]
* 112273567: cyclin-B1-2-like [K11599]
* 112275824: cyclin-B1-2-like [K11599]
